EMBL GEMs Bosea vaviloviae Vaf18: Amino Acid Metabolism
Organism: Bosea vaviloviae Vaf18
7 reactions and 5 genes.
The model file names no subsystems; reactions are grouped by the subsystem or pathway that their identifiers have in BiGG, VMH, KEGG or MetaCyc, so a group may be only a fragment of its pathway.

- L-Alanine + H2O + NAD+ → H+ + NADH + Ammonium + Pyruvate in the cytosol. L-alanine dehydrogenase (EC 1.4.1.1), encoded by WP_069690242.1.
- Acetyl-CoA + H2O + Pyruvate → CoA + H+ + Citramalate in the cytosol. Citramalate synthase, encoded by WP_069690923.1.
- Citramalate ⇌ H2O + Citraconate in the cytosol. Citramalate dehydratase, no gene assigned.
- H2O + Citraconate ⇌ D-erythro-3-Methylmalate in the cytosol. 3-methylmalate hydratase (EC 4.2.1.35), no gene assigned.
- NAD+ + D-erythro-3-Methylmalate → H+ + NADH + 2-methyl-3-oxosuccinate in the cytosol. 3-methylmalate dehydrogenase (EC 1.1.1), encoded by WP_069692683.1.
- H+ + 2-methyl-3-oxosuccinate → 2-Oxobutanoate + CO2 in the cytosol. 2-methyl-3-oxosuccinate decarboxylation (EC 4.1.1.3), spontaneous (no gene).
- N2-Acetyl-L-ornithine + L-Glutamate ⇌ N-Acetyl-L-glutamate + Ornithine in the cytosol. Ornithine transacetylase (EC 2.3.1.35), encoded by WP_069693039.1 or WP_069693269.1.